A KEGG organism pathway
Organism: Candidatus Kaistella beijingensis (Prokaryotes > Bacteria > Bacteroidota > Kaistella)
Genes are placed on KEGG's reference pathway by orthology. The organism may not use every step.

[Reaction sequence 1]
1) Dimethylallyl diphosphate + Isopentenyl diphosphate => Geranyl diphosphate. Dimethylallyl diphosphate + Isopentenyl diphosphate <=> Diphosphate + Geranyl diphosphate (R01658, EC 2.5.1.1). Catalysed by geranylgeranyl diphosphate synthase, type II: J4771_03790, J4771_06435, J4771_10675.
2) Geranyl diphosphate + Isopentenyl diphosphate => trans,trans-Farnesyl diphosphate. Geranyl diphosphate + Isopentenyl diphosphate <=> Diphosphate + trans,trans-Farnesyl diphosphate (R02003, EC 2.5.1.10). Catalysed by geranylgeranyl diphosphate synthase, type II: J4771_03790, J4771_06435, J4771_10675.
3) trans,trans-Farnesyl diphosphate + Isopentenyl diphosphate => Geranylgeranyl diphosphate. trans,trans-Farnesyl diphosphate + Isopentenyl diphosphate <=> Diphosphate + Geranylgeranyl diphosphate (R02061, EC 2.5.1.29). Catalysed by geranylgeranyl diphosphate synthase, type II: J4771_03790, J4771_06435, J4771_10675.

[Reaction sequence 2 (genes listed for only part of it)]
1) Acetyl-CoA <=> Acetoacetyl-CoA. 2 Acetyl-CoA <=> CoA + Acetoacetyl-CoA (R00238, EC 2.3.1.9). Catalysed by acetyl-CoA C-acetyltransferase: J4771_00565.
2) Acetoacetyl-CoA + Acetyl-CoA => (S)-3-Hydroxy-3-methylglutaryl-CoA. Reaction R01978. No gene is listed for this step.
3) (S)-3-Hydroxy-3-methylglutaryl-CoA => (R)-Mevalonate. Reaction R02082. No gene is listed for this step.
4) (R)-Mevalonate => (R)-5-Phosphomevalonate. ATP + (R)-Mevalonate <=> ADP + (R)-5-Phosphomevalonate (R02245, EC 2.7.1.36). Catalysed by mevalonate kinase: J4771_00580.
5) (R)-5-Phosphomevalonate => (R)-5-Diphosphomevalonate. Reaction R03245. No gene is listed for this step.
6) (R)-5-Diphosphomevalonate => Isopentenyl diphosphate. ATP + (R)-5-Diphosphomevalonate <=> ADP + Orthophosphate + Isopentenyl diphosphate + CO2 (R01121, EC 4.1.1.33). Catalysed by diphosphomevalonate decarboxylase: J4771_05945.
7) Isopentenyl diphosphate <=> Dimethylallyl diphosphate (R01123, EC 5.3.3.2). Catalysed by isopentenyl-diphosphate Delta-isomerase: J4771_01355, idi (J4771_13075).

[Further reactions]
- (S)-3-Hydroxy-3-methylglutaryl-CoA <=> (R)-Mevalonate. (R)-Mevalonate + CoA + 2 NAD+ <=> (S)-3-Hydroxy-3-methylglutaryl-CoA + 2 NADH + 2 H+ (R02081, EC 1.1.1.88). Catalysed by hydroxymethylglutaryl-CoA reductase: J4771_11015.
- trans,trans-Farnesyl diphosphate => di-trans,poly-cis-Undecaprenyl diphosphate. trans,trans-Farnesyl diphosphate + 8 Isopentenyl diphosphate <=> di-trans,poly-cis-Undecaprenyl diphosphate + 8 Diphosphate (R06447, EC 2.5.1.31). Catalysed by undecaprenyl diphosphate synthase: J4771_07705.
- trans,trans-Farnesyl diphosphate => all-trans-Octaprenyl diphosphate. trans,trans-Farnesyl diphosphate + 5 Isopentenyl diphosphate <=> all-trans-Octaprenyl diphosphate + 5 Diphosphate (R09248, EC 2.5.1.90). Catalysed by octaprenyl-diphosphate synthase: J4771_02600.

Name of this pathway: Terpenoid backbone biosynthesis - Candidatus Kaistella beijingensis
KEGG pathway kbe00900
Class: Metabolism > Metabolism of terpenoids and polyketides

[Modules complete in this genome]
- C10-C20 isoprenoid biosynthesis, bacteria (M00364)
